Pathway: RNA polymerase - Salinicoccus halodurans
KEGG pathway shv03020
Organism: Salinicoccus halodurans (Prokaryotes > Bacteria > Bacilli > Salinicoccus)
The steps and any description are KEGG's general ones. This genome's genes are matched to them by orthology.
Class: Genetic Information Processing > Transcription

Genes:
- AAT16_13335: DNA-directed RNA polymerase subunit beta [K03043; EC 2.7.7.6]
- AAT16_13330: DNA-directed RNA polymerase subunit beta' [K03046; EC 2.7.7.6]
- AAT16_01425: DNA-directed RNA polymerase subunit alpha [K03040; EC 2.7.7.6]
- AAT16_05570: DNA-directed RNA polymerase subunit omega [K03060; EC 2.7.7.6]
- AAT16_11785: DNA-directed RNA polymerase subunit delta [K03048]
